Organism: Luteimonas terrae. Proteins placed by automatic annotation (unreviewed entries).

Sub-pathway: protoheme from protoporphyrin-IX
Step 1 of 1: protoporphyrin ferrochelatase (EC 4.98.1.1); coproporphyrin ferrochelatase (EC 4.99.1.9). Genes: hemH (E2F49_15555, A0A4R5U588)
  heme b + 2 H(+) = protoporphyrin IX + Fe(2+) [RHEA:22584]
  Fe-coproporphyrin III + 2 H(+) = coproporphyrin III + Fe(2+) [RHEA:49572]

Not placed at a step:
Other members. Genes: E2F49_15835 (A0A4R5U5B6)

Pathway: protoheme biosynthesis (porphyrin-containing compound metabolism) in Luteimonas terrae.
